UDP-N-acetyl-alpha-D-glucosamine biosynthesis in Plenodomus tracheiphilus IPT5

Class: Nucleotide-sugar biosynthesis. Proteins placed by automatic annotation (unreviewed entries).

Sub-pathway: N-acetyl-alpha-D-glucosamine 1-phosphate from alpha-D-glucosamine 6-phosphate (route I)
Step 1 of 2: glucosamine-phosphate N-acetyltransferase (EC 2.3.1.4). Genes: T440DRAFT_468140 (A0A6A7B6A5)
  D-glucosamine 6-phosphate + acetyl-CoA = N-acetyl-D-glucosamine 6-phosphate + CoA + H(+) [RHEA:10292]
Step 2 of 2: phosphoacetylglucosamine mutase (EC 5.4.2.3). Genes: T440DRAFT_391782 (A0A6A7BBU6)
  N-acetyl-alpha-D-glucosamine 1-phosphate = N-acetyl-D-glucosamine 6-phosphate [RHEA:23804]

Sub-pathway: alpha-D-glucosamine 6-phosphate from D-fructose 6-phosphate
Step 1 of 1: glutamine--fructose-6-phosphate transaminase (isomerizing) (EC 2.6.1.16). Genes: T440DRAFT_475698 (A0A6A7BGI4)
  D-fructose 6-phosphate + L-glutamine = D-glucosamine 6-phosphate + L-glutamate [RHEA:13237]

Not placed at a step:
Other members. Genes: T440DRAFT_522440 (A0A6A7AR17)
